Regulon: Tp3g12040 targets
Species: Thellungiella parvula
Database: PlantRegMap
Method: promoter motif matches that lie in conserved elements or pass the FunTFBS conservation filter

Targets with a functional binding site (FunTFBS) (48):
Tp1g02940, Tp1g07470, Tp1g20510, Tp1g26720, Tp1g30280, Tp1g34900, Tp1g35240, Tp1g39990, Tp2g14640, Tp2g16100, Tp2g26800, Tp2g27000, Tp3g01860, Tp3g11770, Tp3g11810, Tp3g18060, Tp3g29700, Tp4g03450, Tp4g12830, Tp4g14320, Tp5g00010, Tp5g00770, Tp5g00820, Tp5g02230, Tp5g06950,
Tp5g14280, Tp5g14900, Tp5g22260, Tp5g23190, Tp6g00960, Tp6g08550, Tp6g12410, Tp6g20390, Tp6g24130, Tp6g25820, Tp6g27850, Tp6g30170, Tp6g34460, Tp6g41160, Tp6g41170, Tp7g21380, Tp7g22770, Tp7g29180, Tp7g30200, Tp7g30610, Tp7g31970, Tp7g33330, Tp7g35580

Targets with a motif in a conserved element (226):
Tp7g29650, Tp3g13070, Tp2g02180, Tp3g24920, Tp3g08740, Tp7g01650, Tp5g13650, Tp5g30550, Tp4g20580, Tp4g23520, Tp6g00540, Tp2g13470, Tp2g01020, Tp7g36770, Tp7g18560, Tp6g18320, Tp5g11590, Tp3g06480, Tp7g31910, Tp3g33590, Tp7g27030, Tp6g18880, Tp6g15710, Tp1g34830, Tp5g03800,
Tp2g13340, Tp3g06490, Tp6g24040, Tp3g06970, Tp5g07220, Tp7g22410, Tp5g29810, Tp5g28980, Tp5g21490, Tp4g26070, Tp3g13900, Tp4g18820, Tp2g29410, Tp5g21350, Tp7g23750, Tp5g23680, Tp5g08960, Tp3g17350, Tp2g30380, Tp4g12500, Tp5g34520, Tp5g22910, Tp6g22780, Tp1g10700, Tp1g33810,
Tp6g15560, Tp7g24670, Tp4g15620, Tp5g26120, Tp6g35140, Tp1g06840, Tp6g36430, Tp2g11500, Tp4g22080, Tp1g03220, Tp1g05460, Tp7g30740, Tp6g00550, Tp3g04450, Tp2g22310, Tp5g24580, Tp6g16410, Tp6g07500, Tp5g33620, Tp2g00100, Tp6g24540, Tp6g36940, Tp1g18730, Tp5g13820, Tp6g25510,
Tp4g19400, Tp4g14610, Tp6g03130, Tp3g22230, Tp1g35480, Tp3g21230, Tp1g20470, Tp2g14630, Tp4g00980, Tp3g07830, Tp3g30460, Tp1g10130, Tp3g11060, Tp7g18620, Tp2g04620, Tp2g23810, Tp2g11880, Tp2g12230, Tp5g21310, Tp7g29140, Tp1g24430, Tp5g33260, Tp3g02740, Tp1g26330, Tp5g25680,
Tp4g13220, Tp5g11670, Tp1g04470, Tp2g18660, Tp6g32470, Tp7g25880, Tp5g12810, Tp2g05130, Tp2g12430, Tp5g34590, Tp3g32340, Tp5g24900, Tp7g29010, Tp2g30180, Tp1g12950, Tp3g20140, Tp1g35840, Tp5g15640, Tp4g18860, Tp4g26670, Tp6g38290, Tp1g27150, Tp5g31230, Tp7g04290, Tp6g28100,
Tp4g14830, Tp1g36620, Tp7g20490, Tp3g16150, Tp4g17870, Tp5g09490, Tp3g21400, Tp6g17100, Tp5g16380, Tp1g19660, Tp7g23140, Tp6g35230, Tp4g08210, Tp1g10820, Tp1g00650, Tp5g10800, Tp2g09320, Tp4g02690, Tp1g11720, Tp1g14380, Tp5g12250, Tp5g12510, Tp3g13470, Tp7g31310, Tp4g28740,
Tp5g30230, Tp3g33550, Tp7g10210, Tp6g21770, Tp6g23550, Tp5g00320, Tp4g17620, Tp3g01640, Tp2g30340, Tp2g09350, Tp6g03180, Tp6g19110, Tp2g07620, Tp1g14830, Tp7g01340, Tp3g21080, Tp1g07890, Tp1g03520, Tp1g39200, Tp1g02030, Tp4g28630, Tp3g32990, Tp6g09560, Tp3g19930, Tp5g07980,
Tp6g33860, Tp1g13300, Tp1g26910, Tp5g20950, Tp5g24570, Tp3g03040, Tp5g11790, Tp1g40880, Tp5g21980, Tp3g17830, Tp3g03640, Tp2g22650, Tp1g37130, Tp5g24960, Tp5g24040, Tp1g33560, Tp6g41250, Tp6g34200, Tp4g28450, Tp7g35610, Tp7g20570, Tp1g25800, Tp7g25700, Tp7g16730, Tp2g28530,
Tp3g08030, Tp7g01730, Tp4g08770, Tp1g27600, Tp1g16080, Tp3g04040, Tp3g11760, Tp7g28900, Tp6g33140, Tp2g16560, Tp6g29510, Tp7g13310, Tp1g00590, Tp7g26910, Tp1g14390, Tp1g23070, Tp6g28510, Tp7g00030, Tp3g20900, Tp6g20430, Tp7g15480, Tp3g18540, Tp3g01300, Tp2g10230, Tp1g02530,
Tp1g25200
